Efferocytosis - Caulobacter inopinatus
KEGG pathway ciw04148
Organism: Caulobacter inopinatus (Prokaryotes > Bacteria > Alphaproteobacteria > Caulobacter)
The steps and any description are KEGG's general ones. This genome's genes are matched to them by orthology.
Only part of this genome's gene assignments is listed here.
Class: Cellular Processes > Transport and catabolism

Genes:
* petA (ABOZ73_05185): ubiquinol-cytochrome c reductase iron-sulfur subunit [K00411; EC 7.1.1.8]
